Chloroalkane and chloroalkene degradation - Tepiditoga spiralis
KEGG pathway ocy00625
Organism: Tepiditoga spiralis (Prokaryotes > Bacteria > Thermotogota > Tepiditoga)
The steps and any description are KEGG's general ones. This genome's genes are matched to them by orthology.
Class: Metabolism > Xenobiotics biodegradation and metabolism

[Reactions]
- Chloroacetaldehyde => Chloroacetic acid. Chloroacetaldehyde + NAD+ + H2O <=> Chloroacetic acid + NADH + H+ (R05286, EC 1.2.1.3). Catalysed by aldehyde dehydrogenase (NAD+): OSSY52_20070.
- trans-3-Chloro-2-propene-1-ol => trans-3-Chloroallyl aldehyde. trans-3-Chloro-2-propene-1-ol + NAD+ <=> trans-3-Chloroallyl aldehyde + NADH + H+ (R05233, EC 1.1.1.1). Catalysed by alcohol dehydrogenase: yiaY (OSSY52_19190).
- trans-3-Chloroallyl aldehyde => trans-3-Chloroacrylic acid. trans-3-Chloroallyl aldehyde + H2O <=> trans-3-Chloroacrylic acid + 2 H+ (R05237, EC 1.2.1.3). Catalysed by aldehyde dehydrogenase (NAD+): OSSY52_20070.
- cis-3-Chloro-2-propene-1-ol => cis-3-Chloroallyl aldehyde. cis-3-Chloro-2-propene-1-ol + NAD+ <=> cis-3-Chloroallyl aldehyde + NADH + H+ (R05234, EC 1.1.1.1). Catalysed by alcohol dehydrogenase: yiaY.
- cis-3-Chloroallyl aldehyde => cis-3-Chloroacrylic acid. cis-3-Chloroallyl aldehyde + H2O <=> cis-3-Chloroacrylic acid + 2 H+ (R05238, EC 1.2.1.3). Catalysed by aldehyde dehydrogenase (NAD+): OSSY52_20070.

[Compounds on the reference map, across all species]
CO2; Acetyl-CoA; Glyoxylate; Formate; Formaldehyde; Acetaldehyde; Glycolate; Oxalate; 3-Oxopropanoate; CO; Ethylene glycol; Acetylene; Dichloromethane; Ethylene; Ethylene oxide; trans-1,3-Dichloropropene; cis-1,3-Dichloropropene; trans-3-Chloro-2-propene-1-ol; cis-3-Chloro-2-propene-1-ol; trans-3-Chloroallyl aldehyde; trans-3-Chloroacrylic acid; cis-3-Chloroacrylic acid; 1,2-Dichloroethane; 2-Chloroethanol; Chloroacetaldehyde; Chloroacetic acid; Tetrachloroethene; Trichloroethene; trans-1,2-Dichloroethene; cis-1,2-Dichloroethene; Vinyl chloride; Trichloroethanol; TCE epoxide; Dichloroacetate; Trichloroacetate; Chloral; cis-3-Chloroallyl aldehyde; 1,1,1-Trichloroethane; 1,1-Dichloroethane; Chloroethane; Chloroethylene oxide; 2-Hydroxyethyl-CoM; 2-Chloro-2-hydroxyethyl-CoM

[Related pathways]
- Pyruvate metabolism; Glyoxylate and dicarboxylate metabolism; Methane metabolism
